A KEGG organism pathway
Organism: Myroides profundi (Prokaryotes > Bacteria > Bacteroidota > Myroides)
Projected from a reference pathway through KEGG orthologs, so not all of it need apply to this organism.

Reaction sequence 1:
(1) L-Ornithine <=> L-Glutamate 5-semialdehyde. L-Ornithine + 2-Oxoglutarate <=> L-Glutamate 5-semialdehyde + L-Glutamate (R00667, EC 2.6.1.13). Catalysed by ornithine--oxo-acid transaminase: MPR_1736.
(2) L-Glutamate 5-semialdehyde <=> (S)-1-Pyrroline-5-carboxylate. L-Glutamate 5-semialdehyde <=> (S)-1-Pyrroline-5-carboxylate + H2O (R03314). Non-enzymatic.
(3) (S)-1-Pyrroline-5-carboxylate <=> L-Proline. L-Proline + NAD+ <=> (S)-1-Pyrroline-5-carboxylate + NADH + H+ (R01248, EC 1.5.1.2). Catalysed by pyrroline-5-carboxylate reductase: MPR_1607. Alternatively: L-Proline + NADP+ <=> (S)-1-Pyrroline-5-carboxylate + NADPH + H+ (R01251, EC 1.5.1.2). Catalysed by pyrroline-5-carboxylate reductase: MPR_1607.
(4) L-Proline => (S)-1-Pyrroline-5-carboxylate. L-Proline + Quinone <=> (S)-1-Pyrroline-5-carboxylate + Hydroquinone (R01253, EC 1.5.5.2). Catalysed by proline dehydrogenase: MPR_1779.

Reaction sequence 2 (genes listed for only part of it):
(1) L-Arginine => Agmatine. L-Arginine <=> Agmatine + CO2 (R00566, EC 4.1.1.19). Catalysed by arginine decarboxylase: MPR_1785.
(2) Agmatine => Putrescine. Agmatine + H2O <=> Putrescine + Urea (R01157, EC 3.5.3.11). Catalysed by agmatinase: MPR_0677.
(3) New starting compound: S-Adenosyl-L-methionine => S-Adenosylmethioninamine. Reaction R00178. No gene is listed for this step.
(4) S-Adenosylmethioninamine + Putrescine => Spermidine. S-Adenosylmethioninamine + Putrescine <=> 5'-Methylthioadenosine + Spermidine (R01920, EC 2.5.1.16). Catalysed by spermidine synthase: MPR_1692.

Further reactions:
* N4-Acetylaminobutanal => 4-Acetamidobutanoate. N4-Acetylaminobutanal + NAD+ + H2O <=> 4-Acetamidobutanoate + NADH + H+ (R05050, EC 1.2.1.3). Catalysed by aldehyde dehydrogenase (NAD+): MPR_1482.
* L-Glutamate 5-semialdehyde => L-Glutamate. L-Glutamate 5-semialdehyde + NADP+ + H2O <=> L-Glutamate + NADPH + H+ (R13148, EC 1.2.1.88). Catalysed by 1-pyrroline-5-carboxylate dehydrogenase: MPR_0425.
* 4-Aminobutyraldehyde => 4-Aminobutanoate. 4-Aminobutyraldehyde + NADP+ + H2O <=> 4-Aminobutanoate + NADPH + H+ (R01986, EC 1.2.1.3). Catalysed by aldehyde dehydrogenase (NAD+): MPR_1482.
* 4-Aminobutyraldehyde => 4-Aminobutanoate. 4-Aminobutyraldehyde + NAD+ + H2O <=> 4-Aminobutanoate + NADH + H+ (R02549, EC 1.2.1.3). Catalysed by aldehyde dehydrogenase (NAD+): MPR_1482.
* Putrescine => N-Acetylputrescine. Acetyl-CoA + Putrescine <=> CoA + N-Acetylputrescine (R01154, EC 2.3.1.57). Catalysed by diamine N-acetyltransferase: MPR_1031, MPR_1277.
* L-Glutamate 5-semialdehyde => L-Glutamate. L-Glutamate 5-semialdehyde + NAD+ + H2O <=> L-Glutamate + NADH + H+ (R00245, EC 1.2.1.88). Catalysed by 1-pyrroline-5-carboxylate dehydrogenase: MPR_0425.
* (S)-1-Pyrroline-5-carboxylate => L-Glutamate. (S)-1-Pyrroline-5-carboxylate + NAD+ + 2 H2O <=> L-Glutamate + NADH + H+ (R00707, EC 1.2.1.88). Catalysed by 1-pyrroline-5-carboxylate dehydrogenase: MPR_0425.
* L-1-Pyrroline-3-hydroxy-5-carboxylate => Hydroxyproline. Hydroxyproline + NAD+ <=> L-1-Pyrroline-3-hydroxy-5-carboxylate + NADH + H+ (R03291, EC 1.5.1.2). Catalysed by pyrroline-5-carboxylate reductase: MPR_1607.
* L-1-Pyrroline-3-hydroxy-5-carboxylate => Hydroxyproline. Hydroxyproline + NADP+ <=> L-1-Pyrroline-3-hydroxy-5-carboxylate + NADPH + H+ (R03293, EC 1.5.1.2). Catalysed by pyrroline-5-carboxylate reductase: MPR_1607.
* L-4-Hydroxyglutamate semialdehyde => L-erythro-4-Hydroxyglutamate. L-erythro-4-Hydroxyglutamate + NADH + H+ <=> L-4-Hydroxyglutamate semialdehyde + NAD+ + H2O (R05051, EC 1.2.1.88). Catalysed by 1-pyrroline-5-carboxylate dehydrogenase: MPR_0425.
* L-erythro-4-Hydroxyglutamate => (4R)-4-Hydroxy-2-oxoglutarate. L-erythro-4-Hydroxyglutamate + 2-Oxoglutarate <=> (4R)-4-Hydroxy-2-oxoglutarate + L-Glutamate (R05052, EC 2.6.1.1). Catalysed by aspartate aminotransferase: MPR_0429, MPR_2555.
* L-1-Pyrroline-3-hydroxy-5-carboxylate => L-erythro-4-Hydroxyglutamate. L-1-Pyrroline-3-hydroxy-5-carboxylate + NAD+ + 2 H2O <=> L-erythro-4-Hydroxyglutamate + NADH + H+ (R04444, EC 1.2.1.88). Catalysed by 1-pyrroline-5-carboxylate dehydrogenase: MPR_0425.
* L-1-Pyrroline-3-hydroxy-5-carboxylate => L-erythro-4-Hydroxyglutamate. L-1-Pyrroline-3-hydroxy-5-carboxylate + NADP+ + 2 H2O <=> L-erythro-4-Hydroxyglutamate + NADPH + H+ (R04445, EC 1.2.1.88). Catalysed by 1-pyrroline-5-carboxylate dehydrogenase: MPR_0425.

Name of this pathway: Arginine and proline metabolism - Myroides profundi
KEGG pathway mpw00330
Class: Metabolism > Amino acid metabolism

Modules complete in this genome:
* Proline degradation, proline => glutamate (M00970)
* Proline metabolism (M00972)
